MapMan bin: Protein homeostasis > ubiquitin-proteasome system > ubiquitin-fold protein conjugation > Cullin-based ubiquitylation complexes > SKP1-CUL1-FBX (SCF) E3 ubiquitin ligase complexes
Species: Zoysia japonica ssp. nagirizaki
Database: MapMan bin assignment (PLAZA 5.0)
Identifier: 19.2.2.8.1
Parent bin: Protein homeostasis > ubiquitin-proteasome system > ubiquitin-fold protein conjugation > Cullin-based ubiquitylation complexes
Child terms with annotated genes: Protein homeostasis > ubiquitin-proteasome system > ubiquitin-fold protein conjugation > Cullin-based ubiquitylation complexes > SKP1-CUL1-FBX (SCF) E3 ubiquitin ligase complexes > scaffold component CUL1/CUL2 (2); Protein homeostasis > ubiquitin-proteasome system > ubiquitin-fold protein conjugation > Cullin-based ubiquitylation complexes > SKP1-CUL1-FBX (SCF) E3 ubiquitin ligase complexes > target protein binding component SKP1/ASK1 (7); Protein homeostasis > ubiquitin-proteasome system > ubiquitin-fold protein conjugation > Cullin-based ubiquitylation complexes > SKP1-CUL1-FBX (SCF) E3 ubiquitin ligase complexes > UBQ-E2-recruiting component RBX1 (2); Protein homeostasis > ubiquitin-proteasome system > ubiquitin-fold protein conjugation > Cullin-based ubiquitylation complexes > SKP1-CUL1-FBX (SCF) E3 ubiquitin ligase complexes > F-BOX substrate adaptor activities (52)

Protein homeostasis > ubiquitin-proteasome system > ubiquitin-fold protein conjugation > Cullin-based ubiquitylation complexes > SKP1-CUL1-FBX (SCF) E3 ubiquitin ligase complexes > scaffold component CUL1/CUL2 (2):
- Zjn_sc00166.1.g00340.1.sm.mkhc
- Zjn_sc00016.1.g04270.1.sm.mkhc

Protein homeostasis > ubiquitin-proteasome system > ubiquitin-fold protein conjugation > Cullin-based ubiquitylation complexes > SKP1-CUL1-FBX (SCF) E3 ubiquitin ligase complexes > target protein binding component SKP1/ASK1 (7):
- Zjn_sc00050.1.g00500.1.am.mk
- Zjn_sc00052.1.g01040.1.am.mkhc
- Zjn_sc00002.1.g17390.1.sm.mkhc
- Zjn_sc00001.1.g03130.1.am.mk
- Zjn_sc00061.1.g00970.1.sm.mkhc
- Zjn_sc00152.1.g00060.1.sm.mk
- Zjn_sc00122.1.g00230.1.sm.mk

Protein homeostasis > ubiquitin-proteasome system > ubiquitin-fold protein conjugation > Cullin-based ubiquitylation complexes > SKP1-CUL1-FBX (SCF) E3 ubiquitin ligase complexes > UBQ-E2-recruiting component RBX1 (2):
Zjn_sc00005.1.g08200.1.sm.mkhc Zjn_sc00043.1.g01030.1.sm.mkhc

Protein homeostasis > ubiquitin-proteasome system > ubiquitin-fold protein conjugation > Cullin-based ubiquitylation complexes > SKP1-CUL1-FBX (SCF) E3 ubiquitin ligase complexes > F-BOX substrate adaptor activities (52):
Zjn_sc00028.1.g04240.1.am.mkhc, Zjn_sc00001.1.g06840.1.sm.mkhc, Zjn_sc00002.1.g09490.1.sm.mk, Zjn_sc00012.1.g08610.1.sm.mkhc, Zjn_sc00002.1.g03280.1.am.mk, Zjn_sc00016.1.g03450.1.sm.mkhc, Zjn_sc01548.1.g00010.1.am.mk, Zjn_sc00039.1.g01320.1.am.mk, Zjn_sc00022.1.g00610.1.sm.mkhc, Zjn_sc00062.1.g00490.1.am.mk, Zjn_sc00004.1.g12920.1.am.mk, Zjn_sc08874.1.g00010.1.am.mk, Zjn_sc00044.1.g04010.1.sm.mkhc, Zjn_sc00004.1.g02780.1.sm.mkhc, Zjn_sc00089.1.g00800.1.sm.mk, Zjn_sc00012.1.g07710.1.am.mkhc, Zjn_sc00003.1.g07510.1.sm.mk, Zjn_sc00025.1.g00120.1.am.mk, Zjn_sc00068.1.g02700.1.sm.mkhc, Zjn_sc00025.1.g00130.1.am.mk, Zjn_sc00020.1.g06720.1.es.mkhc, Zjn_sc00096.1.g00730.1.sm.mkhc, Zjn_sc00009.1.g09130.1.sm.mkhc, Zjn_sc09403.1.g00010.1.sm.mk, Zjn_sc00027.1.g06270.1.sm.mk,
Zjn_sc00043.1.g03110.1.am.mkhc, Zjn_sc00001.1.g04710.1.sm.mkhc, Zjn_sc00003.1.g02140.1.sm.mk, Zjn_sc00049.1.g01350.1.am.mkhc, Zjn_sc00026.1.g02160.1.sm.mkhc, Zjn_sc00038.1.g01890.1.sm.mkhc, Zjn_sc00040.1.g01100.1.cf.mkhc, Zjn_sc00007.1.g04130.1.sm.mkhc, Zjn_sc00062.1.g00440.1.sm.mkhc, Zjn_sc00025.1.g02310.1.sm.mkhc, Zjn_sc00088.1.g02000.1.sm.mkhc, Zjn_sc00034.1.g05070.1.sm.mkhc, Zjn_sc00040.1.g02660.1.am.mk, Zjn_sc00019.1.g02520.1.sm.mkhc, Zjn_sc00004.1.g03910.1.sm.mk, Zjn_sc00049.1.g03530.1.cf-es.mkhc, Zjn_sc04112.1.g00010.1.sm.mkhc, Zjn_sc00008.1.g03150.1.sm.mk, Zjn_sc00009.1.g04490.1.sm.mkhc, Zjn_sc00056.1.g01760.1.am.mk, Zjn_sc00084.1.g01040.1.am.mk, Zjn_sc03876.1.g00010.1.sm.mk, Zjn_sc00025.1.g00150.1.am.mk, Zjn_sc00040.1.g03040.1.sm.mk, Zjn_sc00068.1.g00460.1.am.mk,
Zjn_sc00103.1.g00800.1.cf-es.mkhc, Zjn_sc00009.1.g10500.1.sm.mkhc
